Taurine and hypotaurine metabolism in uncultured Gardnerella sp.
Subsystem of 293424.15 (emmamglass/bacterialvaginosis_interactions), a genome-scale metabolic model of uncultured Gardnerella sp.. It holds 3 reactions.
The model file names no subsystems; reactions are grouped by the subsystem or pathway that their identifiers have in BiGG, VMH, KEGG or MetaCyc, so a group may be only a fragment of its pathway.

1. Cysteamine:oxygen oxidoreductase (rxn01785_c), EC 1.13.11.19
   Cysteamine + O2 <-> Hypotaurine + H+  (cytosol)

2. hypotaurine:NAD+ oxidoreductase (rxn01230_c), EC 1.8.1.3
   Hypotaurine + H2O + NAD <-> Taurine + NADH + H+  (cytosol)

3. Taurine, 2-oxoglutarate:O2 oxidoreductase (sulfite-forming) (rxn03630_c), EC 1.14.11.17
   Taurine + O2 + 2-Oxoglutarate -> Aminoacetaldehyde + CO2 + Succinate + Sulfite  (cytosol)